# Protein modification > targeting peptide maturation > mitochondrion > MPP mitochondrial signal peptidase heterodimer > subunit alpha

Organism: Cucumis sativus L.
Source: MapMan bin assignment (PLAZA 5.0)

Genes assigned to this bin (2):
- CsaV3_3G023470
- CsaV3_2G001700

Identifier: 18.11.2.2.1
Parent bin: Protein modification > targeting peptide maturation > mitochondrion > MPP mitochondrial signal peptidase heterodimer
